MapMan bin: Phytohormone action > cytokinin > perception and signal transduction > signal transducer (AHP)
Species: Sequoiadendron giganteum
Database: MapMan bin assignment (PLAZA 5.0)
Identifier: 11.4.2.2
Parent bin: Phytohormone action > cytokinin > perception and signal transduction

Genes assigned to this bin (3):
- SEGI_16835
- SEGI_29601
- SEGI_30548
